# Alanine, aspartate and glutamate metabolism - Candidatus Protochlamydia naegleriophila
KEGG pathway pnl00250
Organism: Candidatus Protochlamydia naegleriophila (Prokaryotes > Bacteria > Chlamydiota > Protochlamydia)
Projected from a reference pathway through KEGG orthologs, so not all of it need apply to this organism.
Class: Metabolism > Amino acid metabolism

## Reactions
* L-Glutamate <=> Ammonia + 2-Oxoglutarate. L-Glutamate + NAD+ + H2O <=> 2-Oxoglutarate + Ammonia + NADH + H+ (R00243, EC 1.4.1.2). Catalysed by glutamate dehydrogenase: gdhB (PNK_0306).
* L-Glutamate => L-Glutamine. ATP + L-Glutamate + Ammonia <=> ADP + Orthophosphate + L-Glutamine (R00253, EC 6.3.1.2). Catalysed by glutamine synthetase: glnA (PNK_0637).
* L-Glutamine => Ammonia + L-Glutamate. L-Glutamine + H2O <=> L-Glutamate + Ammonia (R00256, EC 6.3.5.5). Catalysed by carbamoyl-phosphate synthase large subunit: PNK_1014.
* L-Glutamine => Carbamoyl phosphate. 2 ATP + L-Glutamine + HCO3- + H2O <=> 2 ADP + Orthophosphate + L-Glutamate + Carbamoyl phosphate (R00575, EC 6.3.5.5). Catalysed by carbamoyl-phosphate synthase large subunit: PNK_1014.
* L-Glutamine => D-Glucosamine 6-phosphate. L-Glutamine + D-Fructose 6-phosphate <=> L-Glutamate + D-Glucosamine 6-phosphate (R00768, EC 2.6.1.16). Catalysed by glutamine---fructose-6-phosphate transaminase (isomerizing): glmS (PNK_0556).
* (S)-1-Pyrroline-5-carboxylate <=> L-Glutamate. (S)-1-Pyrroline-5-carboxylate + NAD+ + 2 H2O <=> L-Glutamate + NADH + H+ (R00707, EC 1.2.1.88). Catalysed by RHH-type transcriptional regulator, proline utilization regulon repressor / proline dehydrogenase / delta 1-pyrroline-5-carboxylate dehydrogenase: putA (PNK_2312).
* (S)-1-Pyrroline-5-carboxylate <=> L-Glutamate. (S)-1-Pyrroline-5-carboxylate + NADP+ + 2 H2O <=> L-Glutamate + NADPH + H+ (R00708, EC 1.2.1.88). Catalysed by RHH-type transcriptional regulator, proline utilization regulon repressor / proline dehydrogenase / delta 1-pyrroline-5-carboxylate dehydrogenase: putA.
* Pyruvate => L-Alanine. L-Alanine + NAD+ + H2O <=> Pyruvate + Ammonia + NADH + H+ (R00396, EC 1.4.1.1). Catalysed by alanine dehydrogenase: ald (PNK_0316).
* L-Aspartate <=> Oxaloacetate. L-Aspartate + 2-Oxoglutarate <=> Oxaloacetate + L-Glutamate (R00355, EC 2.6.1.1). Catalysed by aspartate aminotransferase: aspc1 (PNK_0051).
* L-Aspartate => Oxaloacetate. L-Aspartate + H2O + Oxygen <=> Oxaloacetate + Ammonia + Hydrogen peroxide (R00357, EC 1.4.3.16). Catalysed by L-aspartate oxidase: nadB (PNK_1596).
* L-Aspartate <=> D-Aspartate (R00491, EC 5.1.1.13). Catalysed by aspartate racemase: PNK_0884, PNK_1807.

## Compounds on the reference map, across all species
Ammonia; Pyruvate; L-Glutamate; 2-Oxoglutarate; Oxaloacetate; L-Alanine; Succinate; L-Aspartate; L-Glutamine; Fumarate; L-Asparagine; Citrate; Carbamoyl phosphate; Succinate semialdehyde; 4-Aminobutanoate; D-Glucosamine 6-phosphate; D-Aspartate; N-Carbamoyl-L-aspartate; 2-Oxoglutaramate; N-Acetyl-L-aspartate; 2-Oxosuccinamate; 5-Phosphoribosylamine; N-(L-Arginino)succinate; N6-(1,2-Dicarboxyethyl)-AMP; (S)-1-Pyrroline-5-carboxylate; N-Acetylaspartylglutamate; beta-Citryl-L-glutamate; N-Acetylaspartylglutamylglutamate

## Related pathways
* Glycolysis / Gluconeogenesis; Citrate cycle (TCA cycle); Arginine biosynthesis; Purine metabolism; Pyrimidine metabolism; Glycine, serine and threonine metabolism; Monobactam biosynthesis; Lysine biosynthesis; Arginine and proline metabolism; Cyanoamino acid metabolism; D-Amino acid metabolism; Glutathione metabolism; Amino sugar and nucleotide sugar metabolism; Pyruvate metabolism; Glyoxylate and dicarboxylate metabolism; Butanoate metabolism; Nicotinate and nicotinamide metabolism; Pantothenate and CoA biosynthesis; Porphyrin metabolism; Nitrogen metabolism
